Carnitine metabolism in Shimia gijangensis

Class: Amine and polyamine metabolism. Proteins placed by automatic annotation (unreviewed entries).

Member: carnitine 3-dehydrogenase (EC 1.1.1.108). Genes: SAMN05444000_11236 (A0A1M6LLF4)
  carnitine + NAD(+) = 3-dehydrocarnitine + NADH + H(+) [RHEA:19265]
